Organism: Lotus japonicus
Source: MapMan bin assignment (MapMan store resource 543)

Regulatory (PGR6) of homeostasis (1):
lotjagi5g1v0065700

MapMan bin: Coenzyme metabolism > prenylquinone biosynthesis > plastoquinone biosynthesis > accessory protein activities
Identifier: 7.8.4.3
Parent bin: Coenzyme metabolism > prenylquinone biosynthesis > plastoquinone biosynthesis
Child terms with annotated genes: Coenzyme metabolism > prenylquinone biosynthesis > plastoquinone biosynthesis > accessory protein activities > regulatory protein (PGR6) of plastoquinone homeostasis (1)
